Pantothenate/CoA biosynthesis in Methanofervidicoccus A16

Genome GCF_003351865.1 (Euryarchaeota); 6 of 13 orthologous groups present.

- GadA, Aspartate 1-decarboxylase (COG0076; EC 4.1.1.11): CFE53_RS00625 (WP_148119971.1, 439 aa), CFE53_RS03680 (WP_148120532.1, 387 aa)
  L-aspartate + H(+) = beta-alanine + CO2
- aPPS, Archaeal pantothenate synthetase (pantoate--beta-alanine ligase, ADP-forming) (COG1701; EC 6.3.2.44): CFE53_RS06480 (WP_148121029.1, 260 aa)
  (R)-pantoate + beta-alanine + ATP = (R)-pantothenate + ADP + phosphate + H(+)
- PoK, Archaeal pantoate kinase (COG1829; EC 2.7.1.169): CFE53_RS05915 (WP_148120931.1, 275 aa)
  (R)-pantoate + ATP = (R)-4-phosphopantoate + ADP + H(+)
- CoaBC, Phosphopantothenoylcysteine synthetase (COG0452; EC 4.1.1.36;EC 6.3.2.5): CFE53_RS04990 (WP_148120765.1, 398 aa)
  N-[(R)-4-phosphopantothenoyl]-L-cysteine + H(+) = (R)-4'-phosphopantetheine + CO2; (R)-4'-phosphopantothenate + L-cysteine + CTP = N-[(R)-4-phosphopantothenoyl]-L-cysteine + CMP + diphosphate + H(+)
- CAB4, Phosphopantetheine adenylyltransferase (COG1019; EC 2.7.7.3): CFE53_RS00850 (WP_148120006.1, 154 aa)
  (R)-4'-phosphopantetheine + ATP + H(+) = 3'-dephospho-CoA + diphosphate
- CoaE, Dephospho-CoA kinase (COG0237; EC 2.7.1.24): CFE53_RS00670 (WP_148119980.1, 195 aa)
  3'-dephospho-CoA + ATP = ADP + CoA + H(+)
Not found in this genome: PanB (COG0413), PanE (COG1893), PanD (COG0853), PanC (COG0414), CoaA (COG1072), PanK (COG5146), CoaD (COG0669)
